One subsystem of ecModel (Yeast-Species-GEMs, ec_Saccharomyces_eubayanus_GEM), a genome-scale metabolic model of Saccharomyces eubayanus: 34 reactions and 21 genes.

1. aldehyde dehydrogenase (acetylaldehyde, NAD), EC 1.2.1.5
   acetaldehyde + H2O + NAD => acetate + 2 H+ + NADH  (mitochondrion)
   Genes: A0A0L8R9Z8_SACEU or A0A0L8RBL6_SACEU or A0A0L8RKK9_SACEU

2. aldehyde dehydrogenase (acetylaldehyde, NADP), EC 1.2.1.5
   acetaldehyde + H2O + NADP(+) => acetate + 2 H+ + NADPH  (mitochondrion)
   Genes: A0A0L8R9Z8_SACEU or A0A0L8RBL6_SACEU or A0A0L8RKK9_SACEU

3. aldehyde dehydrogenase (indole-3-acetaldehyde, NAD), EC 1.2.1.5
   H2O + indol-3-ylacetaldehyde + NAD => 2 H+ + indole-3-acetate + NADH  (mitochondrion)
   Genes: A0A0L8R9Z8_SACEU or A0A0L8RBL6_SACEU or A0A0L8RKK9_SACEU

4. aldehyde dehydrogenase (indole-3-acetaldehyde, NADP), EC 1.2.1.5
   H2O + indol-3-ylacetaldehyde + NADP(+) => 2 H+ + indole-3-acetate + NADPH  (mitochondrion)
   Genes: A0A0L8R9Z8_SACEU or A0A0L8RBL6_SACEU or A0A0L8RKK9_SACEU

5. Aminobutyraldehyde dehydrogenase, EC 1.2.1.5
   4-aminobutanal + H2O + NAD => gamma-aminobutyrate + 2 H+ + NADH  (mitochondrion)
   Genes: A0A0L8R9Z8_SACEU or A0A0L8RBL6_SACEU or A0A0L8RKK9_SACEU

6. L-tryptophan:oxygen 2,3-oxidoreductase (decyclizing), EC 1.13.11.52
   L-tryptophan + oxygen => N-formyl-L-kynurenine  (cytoplasm)
   Genes: A0A0L8RHM3_SACEU

7. N-formyl-L-kynurenine amidohydrolase (No1)
   H2O + N-formyl-L-kynurenine + 1.7253e-06 prot_A0A0L8RP41 => formate + H+ + L-kynurenine  (cytoplasm)
   Genes: A0A0L8RP41_SACEU

8. kynurenine aminotransferase, EC 2.6.1.7
   L-kynurenine + pyruvate => L-alanine + kynurenic acid  (cytoplasm)
   Genes: A0A0L8RGJ0_SACEU

9. kynurenine aminotransferase (reversible), EC 2.6.1.7
   L-alanine + kynurenic acid => L-kynurenine + pyruvate  (cytoplasm)
   Genes: A0A0L8RGJ0_SACEU

10. kynureninase (No1)
   H2O + L-kynurenine + 0.0012077 prot_A0A0L8RER0 => anthranilate + H+ + L-alanine  (cytoplasm)
   Genes: A0A0L8RER0_SACEU

11. kynurenine 3-monooxygenase (No1)
   H+ + L-kynurenine + NADPH + oxygen + 0.00013684 prot_A0A0L8RMU1 => 3-hydroxy-L-kynurenine + H2O + NADP(+)  (cytoplasm)
   Genes: A0A0L8RMU1_SACEU

12. 3-hydroxy-L-kynurenine hydrolase (No1)
   3-hydroxy-L-kynurenine + H2O + 7.9365e-05 prot_A0A0L8RER0 => 3-hydroxyanthranilate + L-alanine  (cytoplasm)
   Genes: A0A0L8RER0_SACEU

13. aldehyde dehydrogenase (acetaldehyde, NADP), EC 1.2.1.4
   acetaldehyde + H2O + NADP(+) => acetate + 2 H+ + NADPH  (cytoplasm)
   Genes: A0A0L8R9Z8_SACEU or A0A0L8RBL6_SACEU or A0A0L8RKK9_SACEU

14. aldehyde dehydrogenase (indole-3-acetaldehyde, NADP), EC 1.2.1.4
   H2O + indol-3-ylacetaldehyde + NADP(+) => 2 H+ + indole-3-acetate + NADPH  (cytoplasm)
   Genes: A0A0L8R9Z8_SACEU or A0A0L8RBL6_SACEU or A0A0L8RKK9_SACEU

15. N-formyltyrosine oxidase, EC 1.14.14.-
   H+ + 2 N-formyl-L-tyrosine + NADPH => N,N'-diformyldityrosine + NADP(+)  (cytoplasm)
   Genes: A0A0L8RP22_SACEU and A0A0L8RP73_SACEU

16. phytoceramidase, EC 1.14.14.-
   cerotic acid + phytosphingosine => ceramide-2 (C26)  (endoplasmic reticulum)
   Genes: A0A0L8RP22_SACEU

17. catalase (No1)
   2 hydrogen peroxide + 2.2222e-09 prot_A0A0L8RK92 => 2 H2O + oxygen  (cytoplasm)
   Genes: A0A0L8RK92_SACEU

18. catalase (No1)
   2 hydrogen peroxide [peroxisome] + 2.2222e-09 prot_A0A0L8RPJ1 [cytoplasm] => 2 H2O [peroxisome] + oxygen [peroxisome]
   Genes: A0A0L8RPJ1_SACEU

19. 2-aminoadipate transaminase, EC 2.6.1.39, 2.6.1.57, 2.6.1.7
   2-oxoadipic acid + L-glutamate => 2-oxoglutarate + L-2-aminoadipate  (cytoplasm)
   Genes: A0A0L8RLT0_SACEU or A0A0L8RIQ0_SACEU or A0A0L8RGJ0_SACEU

20. phenylalanine transaminase, EC 2.6.1.39, 2.6.1.57
   2-oxoglutarate + L-phenylalanine => keto-phenylpyruvate + L-glutamate  (cytoplasm)
   Genes: A0A0L8RIQ0_SACEU

21. phenylalanine transaminase (reversible), EC 2.6.1.39, 2.6.1.57
   keto-phenylpyruvate + L-glutamate => 2-oxoglutarate + L-phenylalanine  (cytoplasm)
   Genes: A0A0L8RIQ0_SACEU

22. tryptophan transaminase, EC 2.6.1.39, 2.6.1.57
   2-oxoglutarate + L-tryptophan => indole-3-pyruvate + L-glutamate  (cytoplasm)
   Genes: A0A0L8RIQ0_SACEU

23. tyrosine transaminase, EC 2.6.1.39, 2.6.1.57
   3-(4-hydroxyphenyl)pyruvate + L-glutamate => 2-oxoglutarate + L-tyrosine  (cytoplasm)
   Genes: A0A0L8RIQ0_SACEU

24. 2-aminoadipate transaminase (reversible), EC 2.6.1.39, 2.6.1.57, 2.6.1.7
   2-oxoglutarate + L-2-aminoadipate => 2-oxoadipic acid + L-glutamate  (cytoplasm)
   Genes: A0A0L8RLT0_SACEU or A0A0L8RIQ0_SACEU or A0A0L8RGJ0_SACEU

25. tyrosine transaminase (reversible), EC 2.6.1.39, 2.6.1.57
   2-oxoglutarate + L-tyrosine => 3-(4-hydroxyphenyl)pyruvate + L-glutamate  (cytoplasm)
   Genes: A0A0L8RIQ0_SACEU

26. acetyl-CoA C-acetyltransferase, EC 2.3.1.9
   2 acetyl-CoA => acetoacetyl-CoA + CoA  (cytoplasm)
   Genes: A0A0L8RA19_SACEU

27. acetyl-CoA C-acetyltransferase (reversible), EC 2.3.1.9
   acetoacetyl-CoA + CoA => 2 acetyl-CoA  (cytoplasm)
   Genes: A0A0L8RA19_SACEU

28. acetyl-CoA C-acetyltransferase, EC 2.3.1.9
   2 acetyl-CoA => acetoacetyl-CoA + CoA  (mitochondrion)
   Genes: A0A0L8RA19_SACEU

29. acetyl-CoA C-acetyltransferase (reversible), EC 2.3.1.9
   acetoacetyl-CoA + CoA => 2 acetyl-CoA  (mitochondrion)
   Genes: A0A0L8RA19_SACEU

30. glycine-cleavage complex (lipoamide) (arm)
   dihydrolipoamide + NAD => pmet_r_0505  (mitochondrion)
   Genes: (A0A0L8RPE1_SACEU and A0A0L8RNY4_SACEU and A0A0L8RKX5_SACEU and A0A0L8RDK2_SACEU) or (A0A0L8RN57_SACEU and A0A0L8RKX5_SACEU and A0A0L8RH29_SACEU)

31. glycine-cleavage complex (lipoamide) (No1)
   3.0899e-07 prot_A0A0L8RDK2 [cytoplasm] + 3.0899e-07 prot_A0A0L8RKX5 [cytoplasm] + 3.0899e-07 prot_A0A0L8RNY4 [cytoplasm] + 3.0899e-07 prot_A0A0L8RPE1 [cytoplasm] + pmet_r_0505 [mitochondrion] => H+ [mitochondrion] + lipoamide [mitochondrion] + NADH [mitochondrion]
   Genes: A0A0L8RPE1_SACEU and A0A0L8RNY4_SACEU and A0A0L8RKX5_SACEU and A0A0L8RDK2_SACEU

32. oxoglutarate dehydrogenase (lipoamide) (No1)
   2-oxoglutarate [mitochondrion] + H+ [mitochondrion] + lipoamide [mitochondrion] + 4.2801e-07 prot_A0A0L8RKX5 [cytoplasm] + 4.2801e-07 prot_A0A0L8RH29 [cytoplasm] + 4.2801e-07 prot_A0A0L8RN57 [cytoplasm] => CO2 [mitochondrion] + S(8)-succinyldihydrolipoamide [mitochondrion]
   Genes: A0A0L8RN57_SACEU and A0A0L8RKX5_SACEU and A0A0L8RH29_SACEU

33. oxoglutarate dehydrogenase (dihydrolipoamide S-succinyltransferase) (No1)
   CoA [mitochondrion] + S(8)-succinyldihydrolipoamide [mitochondrion] + 3.0899e-07 prot_A0A0L8RKX5 [cytoplasm] + 3.0899e-07 prot_A0A0L8RH29 [cytoplasm] + 3.0899e-07 prot_A0A0L8RN57 [cytoplasm] => dihydrolipoamide [mitochondrion] + succinyl-CoA [mitochondrion]
   Genes: A0A0L8RN57_SACEU and A0A0L8RKX5_SACEU and A0A0L8RH29_SACEU

34. glycine-cleavage complex (lipoamide) (No2)
   3.0899e-07 prot_A0A0L8RKX5 [cytoplasm] + pmet_r_0505 [mitochondrion] + 3.0899e-07 prot_A0A0L8RH29 [cytoplasm] + 3.0899e-07 prot_A0A0L8RN57 [cytoplasm] => H+ [mitochondrion] + lipoamide [mitochondrion] + NADH [mitochondrion]
   Genes: A0A0L8RN57_SACEU and A0A0L8RKX5_SACEU and A0A0L8RH29_SACEU

Genes: A0A0L8RLT0_SACEU, A0A0L8RIQ0_SACEU, A0A0L8RGJ0_SACEU, A0A0L8RA19_SACEU, A0A0L8R9Z8_SACEU, A0A0L8RBL6_SACEU, A0A0L8RKK9_SACEU, A0A0L8RHM3_SACEU, A0A0L8RP22_SACEU, A0A0L8RP73_SACEU, A0A0L8RER0_SACEU, A0A0L8RK92_SACEU, A0A0L8RPJ1_SACEU, A0A0L8RPE1_SACEU, A0A0L8RNY4_SACEU, A0A0L8RKX5_SACEU, A0A0L8RDK2_SACEU, A0A0L8RN57_SACEU, A0A0L8RH29_SACEU, A0A0L8RMU1_SACEU, A0A0L8RP41_SACEU

Subsystem: Tryptophan metabolism